Organism: Dioscorea dumetorum
Source: MapMan bin assignment (PLAZA 5.0)

Factor (1):
DDU879G0244

Factor (1):
DDU389G0110

Factor (2):
DDU613G0172, DDU252G0057

MapMan bin: Photosynthesis > photophosphorylation > ATP synthase complex > assembly
Identifier: 1.1.9.3
Parent bin: Photosynthesis > photophosphorylation > ATP synthase complex
Child terms with annotated genes: Photosynthesis > photophosphorylation > ATP synthase complex > assembly > assembly factor (CGL160) (1); Photosynthesis > photophosphorylation > ATP synthase complex > assembly > assembly factor (BFA1) (1); Photosynthesis > photophosphorylation > ATP synthase complex > assembly > assembly factor (BFA3) (2)
